LPS core biosynthesis in Massilia eburnea

Class: Bacterial outer membrane biogenesis. Proteins placed by automatic annotation (unreviewed entries).

Member: lipid IVA 3-deoxy-D-manno-octulosonic acid transferase (EC 2.4.99.12). Genes: GM658_06970 (A0A6L6QE59)
  lipid IVA (E. coli) + CMP-3-deoxy-beta-D-manno-octulosonate = alpha-Kdo-(2->6)-lipid IVA (E. coli) + CMP + H(+) [RHEA:28066]
